# Protein translocation > endoplasmic reticulum > co-translational insertion system > accessory component Sec62

Organism: Lonicera japonica
Source: MapMan bin assignment (PLAZA 5.0)

Genes assigned to this bin (2):
- Lj2A629T47
- Lj1A330G22

Identifier: 23.3.1.4
Parent bin: Protein translocation > endoplasmic reticulum > co-translational insertion system
